Organism: Sodalis praecaptivus. Proteins placed by automatic annotation (unreviewed entries).

Sub-pathway: 4-methyl-5-(2-phosphoethyl)-thiazole from 5-(2-hydroxyethyl)-4-methylthiazole
Step 1 of 1: hydroxyethylthiazole kinase (EC 2.7.1.50). Genes: thiM (Sant_1176, W0HVL6)
  5-(2-hydroxyethyl)-4-methylthiazole + ATP = 4-methyl-5-(2-phosphooxyethyl)-thiazole + ADP + H(+) [RHEA:24212]

Sub-pathway: thiamine phosphate from 4-amino-2-methyl-5-diphosphomethylpyrimidine and 4-methyl-5-(2-phosphoethyl)-thiazole
Step 1 of 1: thiamine phosphate synthase (EC 2.5.1.3). Genes: thiE (Sant_3917, W0HYP3)
  2-[(2R,5Z)-2-carboxy-4-methylthiazol-5(2H)-ylidene]ethyl phosphate + 4-amino-2-methyl-5-(diphosphooxymethyl)pyrimidine + 2 H(+) = thiamine phosphate + CO2 + diphosphate [RHEA:47844]
  4-methyl-5-(2-phosphooxyethyl)-thiazole + 4-amino-2-methyl-5-(diphosphooxymethyl)pyrimidine + H(+) = thiamine phosphate + diphosphate [RHEA:22328]
  2-(2-carboxy-4-methylthiazol-5-yl)ethyl phosphate + 4-amino-2-methyl-5-(diphosphooxymethyl)pyrimidine + 2 H(+) = thiamine phosphate + CO2 + diphosphate [RHEA:47848]

Sub-pathway: thiamine phosphate from thiamine
Step 1 of 1: thiamine kinase (EC 2.7.1.89). Genes: thiK (Sant_2466, W0HUJ0)
  thiamine + ATP = thiamine phosphate + ADP + H(+) [RHEA:12012]

Sub-pathway: thiamine diphosphate from thiamine phosphate
Step 1 of 1: thiamine-phosphate kinase (EC 2.7.4.16). Genes: thiL (Sant_3020, W0HW06)
  thiamine phosphate + ATP = thiamine diphosphate + ADP [RHEA:15913]

Not placed at a step:
Member: tRNA uracil 4-sulfurtransferase (EC 2.8.1.4). Genes: thiI (Sant_3014, W0I0M7)
  [ThiI sulfur-carrier protein]-S-sulfanyl-L-cysteine + a uridine in tRNA + 2 reduced [2Fe-2S]-[ferredoxin] + ATP + H(+) = [ThiI sulfur-carrier protein]-L-cysteine + a 4-thiouridine in tRNA + 2 oxidized [2Fe-2S]-[ferredoxin] + AMP + diphosphate [RHEA:24176]
  [ThiS sulfur-carrier protein]-C-terminal Gly-Gly-AMP + S-sulfanyl-L-cysteinyl-[cysteine desulfurase] + AH2 = [ThiS sulfur-carrier protein]-C-terminal-Gly-aminoethanethioate + L-cysteinyl-[cysteine desulfurase] + A + AMP + 2 H(+) [RHEA:43340]
Member: phosphomethylpyrimidine synthase (EC 4.1.99.17). Genes: thiC (Sant_3916, W0I361)
  5-amino-1-(5-phospho-beta-D-ribosyl)imidazole + S-adenosyl-L-methionine = 4-amino-2-methyl-5-(phosphooxymethyl)pyrimidine + CO + 5'-deoxyadenosine + formate + L-methionine + 3 H(+) [RHEA:24840]
Member: thiazole synthase (EC 2.8.1.10). Genes: thiG (Sant_3920, W0I283)
  [ThiS sulfur-carrier protein]-C-terminal-Gly-aminoethanethioate + 2-iminoacetate + 1-deoxy-D-xylulose 5-phosphate = [ThiS sulfur-carrier protein]-C-terminal Gly-Gly + 2-[(2R,5Z)-2-carboxy-4-methylthiazol-5(2H)-ylidene]ethyl phosphate + 2 H2O + H(+) [RHEA:26297]
Other members. Genes: Sant_1177 (W0HQW9)

Pathway: thiamine diphosphate biosynthesis (cofactor biosynthesis) in Sodalis praecaptivus.
